Redox homeostasis > chloroplast redox homeostasis > NADPH-dependent thioredoxin reductase
Galdieria sulphuraria, MapMan bin assignment (Mercator4 X4, Ensembl Plants 39)

Identifier: 10.5.2
Parent bin: Redox homeostasis > chloroplast redox homeostasis

Genes assigned to this bin (1):
- Gasu_37990 (thioredoxin reductase (NADPH))
